A KEGG organism pathway
Organism: Flagellimonas lutaonensis (Prokaryotes > Bacteria > Bacteroidota > Flagellimonas)
The steps and any description are KEGG's general ones. This genome's genes are matched to them by orthology.

Genes
- VC82_739: Enolase [K01689; EC 4.2.1.11]
- VC82_2119: polynucleotide phosphorylase [K00962; EC 2.7.7.8]
- VC82_1323: Ribonuclease R [K12573; EC 3.1.13.1]
- VC82_40: DEAD/DEAH box helicase domain protein [K05592; EC 5.6.2.7]
- VC82_2574: ATP-dependent DNA helicase [K03654; EC 5.6.2.4]
- VC82_380: ATP-dependent DNA helicase RecQ [K03654; EC 5.6.2.4]
- VC82_652: transcription termination factor Rho [K03628]
- VC82_368: Ribonuclease Y [K18682; EC 3.1.-.-]
- VC82_1858: 6-phosphofructokinase [K00850; EC 2.7.1.11]
- VC82_2471: 6-phosphofructokinase [K00850; EC 2.7.1.11]
- VC82_2971: molecular chaperone DnaK [K04043]
- VC82_963: 60 kDa chaperonin [K04077; EC 5.6.1.7]
- VC82_313: Polyphosphate kinase [K00937; EC 2.7.4.1]
- VC82_426: tRNA nucleotidyltransferase [K00970; EC 2.7.7.19]

The pathway described above: RNA degradation - Flagellimonas lutaonensis
KEGG pathway mlt03018
Class: Genetic Information Processing > Folding, sorting and degradation
